L-methionine biosynthesis II (plants)

Organism: Saccharum spontaneum
Source: WildsugarcaneCyc enzyme list, placed on PMN pathways by enzyme name (computationally predicted pathway/genome database)

Identifier: PWY-702
Synonyms: L-methionine biosynthesis via O-phospho-homoserine
Pathway class: L-methionine De Novo Biosynthesis
Part of: superpathway of L-lysine, L-threonine and L-methionine biosynthesis II
Evidence in the reference record: computational

Summary (from the reference record of this pathway):
Methionine biosynthesis in plants differs from that in microorganisms. O-phospho-homoserine, instead of O-succinyl-homoserine, is the intermediate converting homoserine to cystathionine. Plants can utilize 5-methyltetrahydropteroyltriglutamate, S-methylmethionine, and S-adenosylmethionine as methyl donors in converting homocysteine to methionine.

Reaction steps:
1. L-homoserine + ATP => H+ + O-phospho-L-homoserine + ADP (EC 2.7.1.39; HOMOSERKIN-RXN)
   no enzyme is linked to this step in the database
2. L-cysteine + O-phospho-L-homoserine => L-cystathionine + phosphate (EC 2.5.1.48; CYSPH-RXN)
   no enzyme is linked to this step in the database
3. L-cystathionine => 2-aminoprop-2-enoate + L-homocysteine (EC 4.4.1.8; RXN-15131)
   no enzyme is linked to this step in the database
4. 2-aminoprop-2-enoate => 2-iminopropanoate (RXN-15124; spontaneous)
5. 2-iminopropanoate + H2O => pyruvate + ammonium (EC 3.5.99.10; RXN-15127; spontaneous)
   enzyme: 2-iminopropanoate deaminase, encoded by SSPON.02G0006700-1A, SSPON.02G0006700-2C, SSPON.02G0006700-3D
6. 5-methyltetrahydropteroyl tri-L-glutamate + L-homocysteine => tetrahydropteroyl tri-L-glutamate + L-methionine (EC 2.1.1.14; HOMOCYSMET-RXN)
   enzyme: cobalamin-independent homocysteine transmethylase, encoded by SSPON.01G0024520-1A, SSPON.01G0024520-3C, SSPON.01G0024520-4D, SSPON.01G0024520-1P, SSPON.01G0024520-2B, SSPON.02G0031860-1A, SSPON.02G0031860-1P, SSPON.02G0031860-2B, SSPON.02G0031860-3C, SSPON.02G0053300-1C, SSPON.02G0031860-4D
   follows step 3

Genes (14): SSPON.02G0006700-1A, SSPON.02G0006700-2C, SSPON.02G0006700-3D, SSPON.01G0024520-1A, SSPON.01G0024520-3C, SSPON.01G0024520-4D, SSPON.01G0024520-1P, SSPON.01G0024520-2B, SSPON.02G0031860-1A, SSPON.02G0031860-1P, SSPON.02G0031860-2B, SSPON.02G0031860-3C, SSPON.02G0053300-1C, SSPON.02G0031860-4D
